AGORA2 Anaerococcus rubeinfantis DSM 101186: Methionine and cysteine metabolism
Organism: Anaerococcus rubeinfantis DSM 101186
10 reactions and 13 genes.

1. S-adenosylhomocysteine nucleosidase reversible (AHCYSNS_r), EC 3.2.2.9
   S-Adenosyl-L-homocysteine + Water <-> Adenine + S-Ribosyl-L-homocysteine  (cytosol)
   Genes: BN3265_RS05205

2. cystathionine b-lyase (CYSTL), EC 4.4.1.8
   L-cystathionine + Water -> L-homocysteine + Ammonium + Pyruvate  (cytosol)
   Genes: BN3265_RS00450

3. L-methionine-S-oxide reductase, reversible (METSOXR1r), EC 1.8.4.13, 1.8.4.14
   L-Methionine Sulfoxide + Reduced thioredoxin <-> Water + L-methionine + Oxidized thioredoxin  (cytosol)
   Genes: BN3265_RS06465

4. Methionine Adenosyltransferase (METAT), EC 2.5.1.6
   ATP + Water + L-methionine -> S-Adenosyl-L-methionine + hydrogenphosphate + Diphosphate  (cytosol)
   Genes: BN3265_RS00470

5. cysteine synthase (Thiosulfate) (CYSS3r), EC 2.5.1.47
   O-Acetyl-L-serine + Reduced thioredoxin + thiosulfate(2-) <-> Acetate + L-cysteine + proton + Sulfite + Oxidized thioredoxin  (cytosol)
   Genes: BN3265_RS04625

6. Cysteine Transaminase (CYSTA), EC 2.6.1.1, 2.6.1.3
   2-Oxoglutarate + L-cysteine <-> L-glutamate + 3-mercaptopyruvate  (cytosol)
   Genes: BN3265_RS06960

7. RE3009C
   Phosphoadenosine phosphosulfate + Reduced thioredoxin -> 2 proton + adenosine 3,5-bismonophosphate(4-) + Sulfite + Oxidized thioredoxin  (cytosol)
   Genes: BN3265_RS08995

8. Serine acetyltransferase (EC 2.3.1.30) (SERATi)
   Acetyl-CoA + L-serine -> O-Acetyl-L-serine + Coenzyme A  (cytosol)
   Genes: BN3265_RS04630

9. cysteine synthase (CYSS), EC 2.5.1.47
   O-Acetyl-L-serine + Hydrogen sulfide -> Acetate + L-cysteine + proton  (cytosol)
   Genes: BN3265_RS04625

10. L-Serine Ammonia-Lyase Ec:4.3.1.17 (r0060)
   L-serine -> Ammonium + Pyruvate  (cytosol)
   Genes: ((BN3265_RS00560 or BN3265_RS03860) and (BN3265_RS03855 or BN3265_RS00565)) or BN3265_RS08245

Genes: BN3265_RS05205, BN3265_RS04625, BN3265_RS06960, BN3265_RS00450, BN3265_RS00470, BN3265_RS06465, BN3265_RS08995, BN3265_RS04630, BN3265_RS00560, BN3265_RS03860, BN3265_RS03855, BN3265_RS00565, BN3265_RS08245